Organism: Glycine max
Source: MapMan bin assignment (MapMan store resource 533)

Genes assigned to this bin (2):
- LOC100784316 (protein CASP)
- LOC100780863 (protein CASP)

MapMan bin: Vesicle trafficking > multi-pathway trafficking regulation > vesicle tethering > Golgin-mediated tethering > golgin (CASP)
Identifier: 22.5.2.10.2
Parent bin: Vesicle trafficking > multi-pathway trafficking regulation > vesicle tethering > Golgin-mediated tethering
